EMBL GEMs Pseudodesulfovibrio aespoeensis Aspo 2: Citric Acid Cycle
Organism: Pseudodesulfovibrio aespoeensis Aspo 2
7 reactions and 8 genes.
The model file names no subsystems; reactions are grouped by the subsystem or pathway that their identifiers have in BiGG, VMH, KEGG or MetaCyc, so a group may be only a fragment of its pathway.

1. Citrate synthase, EC 2.3.3.3
   Acetyl-CoA + H2O + Oxaloacetate => Citrate + CoA + H+  (cytosol)
   Genes: WP_013513989.1

2. Aconitase, EC 4.2.1.3
   Citrate <=> Isocitrate  (cytosol)
   Genes: WP_013515932.1

3. Aconitase (half-reaction B, Isocitrate hydro-lyase), EC 4.2.1.3
   Cis-Aconitate + H2O <=> Isocitrate  (cytosol)
   Genes: WP_013515932.1

4. Isocitrate dehydrogenase (NADP), EC 1.1.1.42
   Isocitrate + NADP+ <=> 2-Oxoglutarate + CO2 + NADPH  (cytosol)
   Genes: WP_013515580.1

5. Ferredoxin oxidoreductase
   2-Oxoglutarate + CoA + Ferredoxin (oxidized form 4:2) => CO2 + H+ + Succinyl-CoA + Ferredoxin (reduced form 4:2)  (cytosol)
   Genes: WP_013514391.1 and WP_013514392.1

6. Aconitase (half-reaction A, Citrate hydro-lyase), EC 4.2.1.3
   Citrate <=> Cis-Aconitate + H2O  (cytosol)
   Genes: WP_013515932.1

7. Fumarase, EC 4.2.1.2
   Fumarate + H2O <=> L-Malate  (cytosol)
   Genes: WP_013513024.1 or (WP_013514982.1 and WP_013514983.1)